# Phenazine biosynthesis - Nitrincola iocasae
KEGG pathway nik00405
Organism: Nitrincola iocasae (Prokaryotes > Bacteria > other Gammaproteobacteria > Nitrincola)
The steps and any description are KEGG's general ones. This genome's genes are matched to them by orthology.
Class: Metabolism > Biosynthesis of other secondary metabolites

Reactions:
  (5S,6S)-6-Amino-5-hydroxycyclohexa-1,3-diene-1-carboxylate <=> (1R,6S)-6-Amino-5-oxocyclohex-2-ene-1-carboxylate (R09707, EC 5.3.3.17). Catalysed by trans-2,3-dihydro-3-hydroxyanthranilate isomerase: F5I99_08105.
  Chorismate => Anthranilate. Chorismate + L-Glutamine <=> Anthranilate + Pyruvate + L-Glutamate (R00986, EC 4.1.3.27). Catalysed by anthranilate synthase component I: F5I99_16640; anthranilate synthase component II: F5I99_03275.
